Root gravitropism

Organism: Lathyrus sativus
Source: Plant Reactome R-LST-9928372; GO: gravitropism (GO:0009630)

Inferred computationally, by protein orthology, from the curated rice pathway; names of forms and residue numbers follow that pathway's proteins.

Part of: Gravitropism under normal or artificial gravity environments
Child pathways:
- Starch biosynthesis
- Gravity sensing and statolith sedimentation
- Polar auxin transport
- Root angle formation: elongation and curvature response

Members (sub-pathways included) (62): gene-LATHSAT_LOCUS10813, gene-LATHSAT_LOCUS11339, gene-LATHSAT_LOCUS11851, gene-LATHSAT_LOCUS11993, gene-LATHSAT_LOCUS12196, gene-LATHSAT_LOCUS12743, gene-LATHSAT_LOCUS13155, gene-LATHSAT_LOCUS13157, gene-LATHSAT_LOCUS13158, gene-LATHSAT_LOCUS13159, gene-LATHSAT_LOCUS13160, gene-LATHSAT_LOCUS13297, gene-LATHSAT_LOCUS13375, gene-LATHSAT_LOCUS14240, gene-LATHSAT_LOCUS14254, gene-LATHSAT_LOCUS14643, gene-LATHSAT_LOCUS14768, gene-LATHSAT_LOCUS15781, gene-LATHSAT_LOCUS17414, gene-LATHSAT_LOCUS17663, gene-LATHSAT_LOCUS17664, gene-LATHSAT_LOCUS17980, gene-LATHSAT_LOCUS18165, gene-LATHSAT_LOCUS1837, gene-LATHSAT_LOCUS18732, gene-LATHSAT_LOCUS18829, gene-LATHSAT_LOCUS19941, gene-LATHSAT_LOCUS20094, gene-LATHSAT_LOCUS20636, gene-LATHSAT_LOCUS20684, gene-LATHSAT_LOCUS20809, gene-LATHSAT_LOCUS21129, gene-LATHSAT_LOCUS21914, gene-LATHSAT_LOCUS22056, gene-LATHSAT_LOCUS22135, gene-LATHSAT_LOCUS22968, gene-LATHSAT_LOCUS22969, gene-LATHSAT_LOCUS23920, gene-LATHSAT_LOCUS24795, gene-LATHSAT_LOCUS24808, gene-LATHSAT_LOCUS25037, gene-LATHSAT_LOCUS25167, gene-LATHSAT_LOCUS25455, gene-LATHSAT_LOCUS25648, gene-LATHSAT_LOCUS26025, gene-LATHSAT_LOCUS26328, gene-LATHSAT_LOCUS28348, gene-LATHSAT_LOCUS28471, gene-LATHSAT_LOCUS28724, gene-LATHSAT_LOCUS29508, gene-LATHSAT_LOCUS29517, gene-LATHSAT_LOCUS31214, gene-LATHSAT_LOCUS3130, gene-LATHSAT_LOCUS31525, gene-LATHSAT_LOCUS3163, gene-LATHSAT_LOCUS6268, gene-LATHSAT_LOCUS8124, gene-LATHSAT_LOCUS8135, gene-LATHSAT_LOCUS8445, gene-LATHSAT_LOCUS883, gene-LATHSAT_LOCUS907, gene-LATHSAT_LOCUS9597
Oryza sativa Japonica Group genes: CPK13, CPK5, RBOHE, RBOHF